Pathway: Carbapenem biosynthesis - Auritidibacter sp. NML130574
KEGG pathway aul00332
Organism: Auritidibacter sp. NML130574 (Prokaryotes > Bacteria > Actinomycetota > Auritidibacter)
Projected from a reference pathway through KEGG orthologs, so not all of it need apply to this organism.
Only part of this genome's gene assignments is listed here.
Class: Metabolism > Biosynthesis of other secondary metabolites

Reactions
* L-Glutamate => L-Glutamyl 5-phosphate. ATP + L-Glutamate <=> ADP + L-Glutamyl 5-phosphate (R00239, EC 2.7.2.11). Catalysed by glutamate 5-kinase: DCC27_002540.
* L-Glutamyl 5-phosphate => L-Glutamate 5-semialdehyde. L-Glutamate 5-semialdehyde + Orthophosphate + NADP+ <=> L-Glutamyl 5-phosphate + NADPH + H+ (R03313, EC 1.2.1.41). Catalysed by glutamate-5-semialdehyde dehydrogenase: DCC27_002545.
